Redox homeostasis > ascorbate-based redox regulation > ascorbate metabolism > L-galactose biosynthesis pathway
Carica papaya, MapMan bin assignment (PLAZA 5.0)

Identifier: 10.5.6.1
Parent bin: Redox homeostasis > ascorbate-based redox regulation > ascorbate metabolism
Child terms with annotated genes: Redox homeostasis > ascorbate-based redox regulation > ascorbate metabolism > L-galactose biosynthesis pathway > phosphomannose isomerase (PMI) (1); Redox homeostasis > ascorbate-based redox regulation > ascorbate metabolism > L-galactose biosynthesis pathway > phosphomannomutase (PMM) (3); Redox homeostasis > ascorbate-based redox regulation > ascorbate metabolism > L-galactose biosynthesis pathway > GDP-D-mannose pyrophosphorylase (VTC1) (2); Redox homeostasis > ascorbate-based redox regulation > ascorbate metabolism > L-galactose biosynthesis pathway > GDP-D-mannose-epimerase (GME) (1); Redox homeostasis > ascorbate-based redox regulation > ascorbate metabolism > L-galactose biosynthesis pathway > L-galactose-1-phosphate phosphatase (VTC4) (1); Redox homeostasis > ascorbate-based redox regulation > ascorbate metabolism > L-galactose biosynthesis pathway > L-galactose dehydrogenase (GalDH) (1); Redox homeostasis > ascorbate-based redox regulation > ascorbate metabolism > L-galactose biosynthesis pathway > L-galactono-1,4-lactone dehydrogenase (GLDH) (1)

Redox homeostasis > ascorbate-based redox regulation > ascorbate metabolism > L-galactose biosynthesis pathway > phosphomannose isomerase (PMI) (1):
Cpa.g.sc282.4

Redox homeostasis > ascorbate-based redox regulation > ascorbate metabolism > L-galactose biosynthesis pathway > phosphomannomutase (PMM) (3):
- Cpa.g.c40434
- Cpa.g.c46781
- Cpa.g.sc170.35

Redox homeostasis > ascorbate-based redox regulation > ascorbate metabolism > L-galactose biosynthesis pathway > GDP-D-mannose pyrophosphorylase (VTC1) (2):
- Cpa.g.sc454.1
- Cpa.g.sc33.165

Redox homeostasis > ascorbate-based redox regulation > ascorbate metabolism > L-galactose biosynthesis pathway > GDP-D-mannose-epimerase (GME) (1):
- Cpa.g.sc117.87

Redox homeostasis > ascorbate-based redox regulation > ascorbate metabolism > L-galactose biosynthesis pathway > L-galactose-1-phosphate phosphatase (VTC4) (1):
- Cpa.g.sc75.101

Redox homeostasis > ascorbate-based redox regulation > ascorbate metabolism > L-galactose biosynthesis pathway > L-galactose dehydrogenase (GalDH) (1):
Cpa.g.sc20.62

Redox homeostasis > ascorbate-based redox regulation > ascorbate metabolism > L-galactose biosynthesis pathway > L-galactono-1,4-lactone dehydrogenase (GLDH) (1):
- Cpa.g.sc5.195
